Nitrogen metabolism - Croceimicrobium hydrocarbonivorans
KEGG pathway chyd00910
Organism: Croceimicrobium hydrocarbonivorans (Prokaryotes > Bacteria > Bacteroidota > Croceimicrobium)
The steps and any description are KEGG's general ones. This genome's genes are matched to them by orthology.
Class: Metabolism > Energy metabolism

[Reactions]
- Nitrous oxide => Nitrogen. Nitrogen + 2 Ferricytochrome c + H2O <=> Nitrous oxide + 2 Ferrocytochrome c + 2 H+ (R02804, EC 1.7.2.4). Catalysed by nitrous-oxide reductase: nosZ (H4K34_05245).
- Ammonia => L-Glutamine. ATP + L-Glutamate + Ammonia <=> ADP + Orthophosphate + L-Glutamine (R00253, EC 6.3.1.2). Catalysed by glutamine synthetase: H4K34_02830.
- L-Glutamate <=> Ammonia. L-Glutamate + NADP+ + H2O <=> 2-Oxoglutarate + Ammonia + NADPH + H+ (R00248, EC 1.4.1.4). Catalysed by glutamate dehydrogenase (NADP+): gdhA (H4K34_07665).
- CO2 => HCO3-. HCO3- + H+ <=> CO2 + H2O (R10092, EC 4.2.1.1). Catalysed by carbonic anhydrase: H4K34_01745.
